L-isoleucine biosynthesis in Chryseobacterium shigense

Class: Amino-acid biosynthesis. Proteins placed by automatic annotation (unreviewed entries).

Sub-pathway: 2-oxobutanoate from L-threonine
Step 1 of 1: threonine ammonia-lyase (EC 4.3.1.19). Genes: ilvA (SAMN05421639_102337, A0A1N7I6G1), ilvA (HNP36_000344, A0A841N3H9)
  L-threonine = 2-oxobutanoate + NH4(+) [RHEA:22108]

Sub-pathway: L-isoleucine from 2-oxobutanoate
Step 1 of 4: acetolactate synthase (EC 2.2.1.6). Genes: SAMN05421639_102340 (A0A1N7I6H4), HNP36_000341 (A0A841N738)
  2 pyruvate + H(+) = (2S)-2-acetolactate + CO2 [RHEA:25249]
Step 3 of 4: dihydroxy-acid dehydratase (EC 4.2.1.9). Genes: ilvD (SAMN05421639_102341, A0A1N7I6H5), ilvD (HNP36_000340, A0A841MYV0)
  (2R,3R)-2,3-dihydroxy-3-methylpentanoate = (S)-3-methyl-2-oxopentanoate + H2O [RHEA:27694]
  (2R)-2,3-dihydroxy-3-methylbutanoate = 3-methyl-2-oxobutanoate + H2O [RHEA:24809]
Step 4 of 4: branched-chain-amino-acid transaminase (EC 2.6.1.42). Genes: SAMN05421639_10758 (A0A1N7JMW5)
  L-isoleucine + 2-oxoglutarate = (S)-3-methyl-2-oxopentanoate + L-glutamate [RHEA:24801]
  L-leucine + 2-oxoglutarate = 4-methyl-2-oxopentanoate + L-glutamate [RHEA:18321]
  L-valine + 2-oxoglutarate = 3-methyl-2-oxobutanoate + L-glutamate [RHEA:24813]
Step 4 of 4: branched-chain-amino-acid transaminase (EC 2.6.1.42). Genes: ilvE (SAMN05421639_102342, A0A1N7I6N4), ilvE (HNP36_000339, A0A841MWF0), HNP36_000770 (A0A841MZY5)
  L-isoleucine + 2-oxoglutarate = (S)-3-methyl-2-oxopentanoate + L-glutamate [RHEA:24801]
  L-valine + 2-oxoglutarate = 3-methyl-2-oxobutanoate + L-glutamate [RHEA:24813]
  L-leucine + 2-oxoglutarate = 4-methyl-2-oxopentanoate + L-glutamate [RHEA:18321]

Not placed at a step:
Other members. Genes: SAMN05421639_102338 (A0A1N7I6H1), HNP36_000343 (A0A841N749)
